# Pyrimidine metabolism - Streptomyces bathyalis
KEGG pathway sbat00240
Organism: Streptomyces bathyalis (Prokaryotes > Bacteria > Actinomycetota > Streptomyces)
Projected from a reference pathway through KEGG orthologs, so not all of it need apply to this organism.
Class: Metabolism > Nucleotide metabolism

[Pyrimidine deoxyribonucleotide biosynthesis, UDP => dTTP (module M00938, complete in this genome)]
Step 1: UDP => dUDP. dUDP + Thioredoxin disulfide + H2O <=> Thioredoxin + UDP (R02018, EC 1.17.4.1). Catalysed by ribonucleoside-diphosphate reductase alpha chain: G4Z16_06970, G4Z16_09965; ribonucleoside-diphosphate reductase beta chain: G4Z16_09970.
Step 2: dUDP <=> dUTP. ATP + dUDP <=> ADP + dUTP (R02331, EC 2.7.4.6). Catalysed by nucleoside-diphosphate kinase: ndk (G4Z16_23390).
Step 3: dUTP => dUMP. dUTP + H2O <=> dUMP + Diphosphate (R02100, EC 3.6.1.23). Catalysed by dUTP diphosphatase: dut (G4Z16_06760).
Step 4: dUMP => dTMP. 5,10-Methylenetetrahydrofolate + dUMP + NADPH + H+ <=> Tetrahydrofolate + dTMP + NADP+ (R06613, EC 2.1.1.148). Catalysed by thymidylate synthase (FAD): G4Z16_07315.
Step 5: dTMP => dTDP. ATP + dTMP <=> ADP + dTDP (R02094, EC 2.7.4.9). Catalysed by dTMP kinase: tmk (G4Z16_13920).
Step 6: dTDP <=> dTTP. ATP + dTDP <=> ADP + dTTP (R02093, EC 2.7.4.6). Catalysed by nucleoside-diphosphate kinase: ndk.

[Pyrimidine ribonucleotide biosynthesis, UMP => UDP/UTP,CDP/CTP (module M00052, complete in this genome)]
Step 1: UMP <=> UDP. ATP + UMP <=> ADP + UDP (R00158, EC 2.7.4.22). Catalysed by uridylate kinase: G4Z16_07805.
Step 2: UDP <=> UTP. ATP + UDP <=> ADP + UTP (R00156, EC 2.7.4.6). Catalysed by nucleoside-diphosphate kinase: ndk.
Step 3: UTP => CTP. ATP + UTP + Ammonia <=> ADP + Orthophosphate + CTP (R00571, EC 6.3.4.2). Catalysed by CTP synthase: G4Z16_27680. Alternatively: ATP + UTP + L-Glutamine + H2O <=> ADP + Orthophosphate + CTP + L-Glutamate (R00573, EC 6.3.4.2). Catalysed by CTP synthase: G4Z16_27680.
Step 4: CTP <=> CDP. ATP + CDP <=> ADP + CTP (R00570, EC 2.7.4.6). Catalysed by nucleoside-diphosphate kinase: ndk.

[Deoxyribonucleotide biosynthesis, ADP/GDP/CDP/UDP => dATP/dGTP/dCTP/dUTP (module M00053, complete in this genome)]
Step 1: ADP => dADP. dADP + Thioredoxin disulfide + H2O <=> Thioredoxin + ADP (R02017, EC 1.17.4.1). Catalysed by ribonucleoside-diphosphate reductase alpha chain: G4Z16_06970, G4Z16_09965; ribonucleoside-diphosphate reductase beta chain: G4Z16_09970.
Step 2: dADP => dATP. ATP + dADP <=> ADP + dATP (R01137, EC 2.7.4.6). Catalysed by nucleoside-diphosphate kinase: ndk.
Step 3: New starting compound: GDP => dGDP. dGDP + Thioredoxin disulfide + H2O <=> GDP + Thioredoxin (R02019, EC 1.17.4.1). Catalysed by ribonucleoside-diphosphate reductase alpha chain: G4Z16_06970, G4Z16_09965; ribonucleoside-diphosphate reductase beta chain: G4Z16_09970.
Step 4: dGDP => dGTP. ATP + dGDP <=> ADP + dGTP (R01857, EC 2.7.4.6). Catalysed by nucleoside-diphosphate kinase: ndk.
Step 5: New starting compound: CDP => dCDP. dCDP + Thioredoxin disulfide + H2O <=> Thioredoxin + CDP (R02024, EC 1.17.4.1). Catalysed by ribonucleoside-diphosphate reductase alpha chain: G4Z16_06970, G4Z16_09965; ribonucleoside-diphosphate reductase beta chain: G4Z16_09970.
Step 6: dCDP <=> dCTP. ATP + dCDP <=> ADP + dCTP (R02326, EC 2.7.4.6). Catalysed by nucleoside-diphosphate kinase: ndk.
Step 7: New starting compound: UDP => dUDP. Reaction R02018 (G4Z16_06970, G4Z16_09965, G4Z16_09970), as in step 1 of module M00938.
Step 8: dUDP <=> dUTP. Reaction R02331 (ndk), as in step 2 of module M00938.

[De novo pyrimidine biosynthesis, glutamine (+ PRPP) => UMP (module M00051, partly present)]
Step 1: L-Glutamine => Carbamoyl phosphate. 2 ATP + L-Glutamine + HCO3- + H2O <=> 2 ADP + Orthophosphate + L-Glutamate + Carbamoyl phosphate (R00575, EC 6.3.5.5). Catalysed by carbamoyl-phosphate synthase large subunit: carB (G4Z16_29495); carbamoyl-phosphate synthase small subunit: carA (G4Z16_29490).
Step 2: Carbamoyl phosphate => N-Carbamoyl-L-aspartate. Carbamoyl phosphate + L-Aspartate <=> Orthophosphate + N-Carbamoyl-L-aspartate (R01397, EC 2.1.3.2). Catalysed by aspartate carbamoyltransferase catalytic subunit: G4Z16_29475.
Step 3: N-Carbamoyl-L-aspartate <=> (S)-Dihydroorotate. (S)-Dihydroorotate + H2O <=> N-Carbamoyl-L-aspartate (R01993, EC 3.5.2.3). Catalysed by dihydroorotase: G4Z16_29480.
Step 4: (S)-Dihydroorotate <=> Orotate. (S)-Dihydroorotate + Quinone <=> Orotate + Hydroquinone (R01868, EC 1.3.5.2). Catalysed by dihydroorotate dehydrogenase: G4Z16_29500.
Step 5: Orotate + 5-Phospho-alpha-D-ribose 1-diphosphate <=> Orotidine 5'-phosphate. Orotidine 5'-phosphate + Diphosphate <=> Orotate + 5-Phospho-alpha-D-ribose 1-diphosphate (R01870, EC 2.4.2.10). Catalysed by orotate phosphoribosyltransferase: G4Z16_17515.
Step 6: Orotidine 5'-phosphate => UMP. Orotidine 5'-phosphate <=> UMP + CO2 (R00965, EC 4.1.1.23). Catalysed by orotidine-5'-phosphate decarboxylase: pyrF (G4Z16_29505).

[Pyrimidine degradation, uracil => beta-alanine, thymine => 3-aminoisobutanoate (module M00046, partly present)]
Step 1: Uracil <=> 5,6-Dihydrouracil. Reaction R00978 or R00977. No gene is listed for this step.
Step 2: 5,6-Dihydrouracil <=> 3-Ureidopropionate. 5,6-Dihydrouracil + H2O <=> 3-Ureidopropionate (R02269, EC 3.5.2.2). Catalysed by dihydropyrimidinase: hydA (G4Z16_04940), G4Z16_05065.
Step 3: 3-Ureidopropionate => beta-Alanine. 3-Ureidopropionate + H2O <=> beta-Alanine + CO2 + Ammonia (R00905, EC 3.5.1.6). Catalysed by beta-ureidopropionase: G4Z16_04950; beta-ureidopropionase / N-carbamoyl-L-amino-acid hydrolase: G4Z16_21320.
Step 4: New starting compound: Thymine <=> (R)-5,6-Dihydrothymine. Reaction R01415 or R11026. No gene is listed for this step.
Step 5: (R)-5,6-Dihydrothymine <=> (R)-3-Ureidoisobutyrate. (R)-5,6-Dihydrothymine + H2O <=> (R)-3-Ureidoisobutyrate (R03055, EC 3.5.2.2). Catalysed by dihydropyrimidinase: hydA, G4Z16_05065.
Step 6: (R)-3-Ureidoisobutyrate => (R)-3-Amino-2-methylpropanoate. (R)-3-Ureidoisobutyrate + H2O <=> (R)-3-Amino-2-methylpropanoate + CO2 + Ammonia (R04666, EC 3.5.1.6). Catalysed by beta-ureidopropionase: G4Z16_04950; beta-ureidopropionase / N-carbamoyl-L-amino-acid hydrolase: G4Z16_21320.

[Further reactions]
  3-Oxopropanoate => 3-Hydroxypropanoate. 3-Hydroxypropanoate + NADP+ <=> 3-Oxopropanoate + NADPH + H+ (R09289, EC 1.1.1.-). Catalysed by 3-hydroxypropanoate dehydrogenase: G4Z16_10610.
  Uracil => UMP. UMP + Diphosphate <=> Uracil + 5-Phospho-alpha-D-ribose 1-diphosphate (R00966, EC 2.4.2.9). Catalysed by uracil phosphoribosyltransferase: upp (G4Z16_14695); pyrimidine operon attenuation protein / uracil phosphoribosyltransferase: pyrR (G4Z16_29470).
  UMP => Uridine. UMP + H2O <=> Uridine + Orthophosphate (R00963, EC 3.1.3.5). Catalysed by 5'-nucleotidase: G4Z16_09280, G4Z16_19855; 5'-nucleotidase: G4Z16_22265.
  3-Oxo-3-ureidopropanoate => Urea + Malonate. 3-Oxo-3-ureidopropanoate + H2O <=> Malonate + Urea (R07629, EC 3.5.1.95). Catalysed by ureidomalonase: G4Z16_27235.
  3-Oxo-3-ureidoisobutyrate => Urea + Methylmalonate. 3-Oxo-3-ureidoisobutyrate + H2O <=> Methylmalonate + Urea (R10778, EC 3.5.1.95). Catalysed by ureidomalonase: G4Z16_27235.
  dUMP => dUDP. ATP + dUMP <=> ADP + dUDP (R02098, EC 2.7.4.9). Catalysed by dTMP kinase: tmk.
  dUMP => Deoxyuridine. dUMP + H2O <=> Deoxyuridine + Orthophosphate (R02102, EC 3.1.3.5). Catalysed by 5'-nucleotidase: G4Z16_09280, G4Z16_19855; 5'-nucleotidase: G4Z16_22265.
  Deoxyuridine => dUMP. ATP + Deoxyuridine <=> ADP + dUMP (R02099, EC 2.7.1.21). Catalysed by thymidine kinase: G4Z16_06825.
  Deoxyuridine <=> Uracil. Deoxyuridine + Orthophosphate <=> Uracil + 2-Deoxy-D-ribose 1-phosphate (R02484, EC 2.4.2.4). Catalysed by thymidine phosphorylase: G4Z16_11300.
  dTMP => Thymidine. dTMP + H2O <=> Thymidine + Orthophosphate (R01569, EC 3.1.3.5). Catalysed by 5'-nucleotidase: G4Z16_09280, G4Z16_19855; 5'-nucleotidase: G4Z16_22265.
  Thymidine => dTMP. ATP + Thymidine <=> ADP + dTMP (R01567, EC 2.7.1.21). Catalysed by thymidine kinase: G4Z16_06825.
  Thymidine <=> Thymine + 2-Deoxy-D-ribose 1-phosphate. Thymidine + Orthophosphate <=> Thymine + 2-Deoxy-D-ribose 1-phosphate (R01570, EC 2.4.2.4). Catalysed by thymidine phosphorylase: G4Z16_11300.
  dTTP => dTMP. dTTP + H2O <=> dTMP + Diphosphate (R11323, EC 3.6.1.-). Catalysed by nucleoside triphosphate pyrophosphatase: G4Z16_11130.
  UTP => UMP. UTP + H2O <=> UMP + Diphosphate (R00662, EC 3.6.1.-). Catalysed by nucleoside triphosphate pyrophosphatase: G4Z16_11130.
  CTP => CMP. CTP + H2O <=> CMP + Diphosphate (R00515, EC 3.6.1.-). Catalysed by nucleoside triphosphate pyrophosphatase: G4Z16_11130.
  CMP => Cytidine. CMP + H2O <=> Cytidine + Orthophosphate (R00511, EC 3.1.3.5). Catalysed by 5'-nucleotidase: G4Z16_09280, G4Z16_19855; 5'-nucleotidase: G4Z16_22265.
  CMP <=> CDP. ATP + CMP <=> ADP + CDP (R00512, EC 2.7.4.25). Catalysed by CMP/dCMP kinase: G4Z16_27740.
  dCMP => Deoxycytidine. dCMP + H2O <=> Deoxycytidine + Orthophosphate (R01664, EC 3.1.3.5). Catalysed by 5'-nucleotidase: G4Z16_09280, G4Z16_19855; 5'-nucleotidase: G4Z16_22265.
  dCMP <=> dCDP. ATP + dCMP <=> ADP + dCDP (R01665, EC 2.7.4.25). Catalysed by CMP/dCMP kinase: G4Z16_27740.
  2'-Deoxy-5-hydroxymethylcytidine-5'-diphosphate => 2'-Deoxy-5-hydroxymethylcytidine-5'-triphosphate. 2'-Deoxy-5-hydroxymethylcytidine-5'-diphosphate + ATP <=> 2'-Deoxy-5-hydroxymethylcytidine-5'-triphosphate + ADP (R00139, EC 2.7.4.6). Catalysed by nucleoside-diphosphate kinase: ndk.
  Deoxycytidine => Deoxyuridine. Deoxycytidine + H2O <=> Deoxyuridine + Ammonia (R02485, EC 3.5.4.5). Catalysed by cytidine deaminase: G4Z16_05035, G4Z16_11305.
  dCTP => dUTP. dCTP + H2O <=> dUTP + Ammonia (R02325, EC 3.5.4.13). Catalysed by dCTP deaminase: G4Z16_17380.
  Cytidine => Uridine. Cytidine + H2O <=> Uridine + Ammonia (R01878, EC 3.5.4.5). Catalysed by cytidine deaminase: G4Z16_05035, G4Z16_11305.

[Modules complete in this genome]
  Pyrimidine ribonucleotide biosynthesis, UMP => UDP/UTP,CDP/CTP (M00052)
  Deoxyribonucleotide biosynthesis, ADP/GDP/CDP/UDP => dATP/dGTP/dCTP/dUTP (M00053)
  Pyrimidine deoxyribonucleotide biosynthesis, UDP => dTTP (M00938)
